Organism: Fusarium oxysporum f. sp. raphani 54005. Proteins placed by automatic annotation (unreviewed entries).

Sub-pathway: L-homocysteine from S-adenosyl-L-homocysteine
Step 1 of 1: adenosylhomocysteinase (EC 3.13.2.1). Genes: FOQG_03881 (X0DLN0)
  S-adenosyl-L-homocysteine + H2O = L-homocysteine + adenosine [RHEA:21708]

Pathway: L-homocysteine biosynthesis (amino-acid biosynthesis) in Fusarium oxysporum f. sp. raphani 54005.
